L-kynurenine degradation in Oncorhynchus mykiss

Class: Amino-acid degradation. Proteins placed by automatic annotation (unreviewed entries).

Sub-pathway: L-alanine and anthranilate from L-kynurenine
Step 1 of 1: kynureninase (EC 3.7.1.3). Genes: KYNU (A0A8C7RDY6)
  L-kynurenine + H2O = anthranilate + L-alanine + H(+) [RHEA:16813]
  3-hydroxy-L-kynurenine + H2O = 3-hydroxyanthranilate + L-alanine + H(+) [RHEA:25143]
Step 1 of 1: kynureninase (EC 3.7.1.3). Genes: KYNU (A0A8C7LL08), ENSOMYG00000001495.2 (A0A8C7LRN6)
  3-hydroxy-L-kynurenine + H2O = 3-hydroxyanthranilate + L-alanine + H(+) [RHEA:25143]
  L-kynurenine + H2O = anthranilate + L-alanine + H(+) [RHEA:16813]

Sub-pathway: kynurenate from L-kynurenine
Step 1 of 2: kynurenine--oxoglutarate transaminase (EC 2.6.1.7); cysteine-S-conjugate beta-lyase (EC 4.4.1.13); kynurenine--glyoxylate transaminase (EC 2.6.1.63). Genes: LOC110524884 (A0A8C7Q0T1)
  L-kynurenine + 2-oxoglutarate = kynurenate + L-glutamate + H2O [RHEA:65560]
  an S-substituted L-cysteine + H2O = a thiol + pyruvate + NH4(+) [RHEA:18121]
  L-kynurenine + glyoxylate = kynurenate + glycine + H2O [RHEA:65896]
  3-hydroxy-L-kynurenine + glyoxylate = xanthurenate + glycine + H2O [RHEA:65900]
